AGORA2 Aneurinibacillus aneurinilyticus ATCC 12856: Ubiquinone and other terpenoid-quinone biosynthesis
Organism: Aneurinibacillus aneurinilyticus ATCC 12856
17 reactions and 9 genes.

1. S-adenosylmethione:2-demthylmenaquinone methyltransferase (menaquinone 8) (AMMQT8r)
   2-Demethylmenaquinone 8 + S-Adenosyl-L-methionine <-> S-Adenosyl-L-homocysteine + H+ + Menaquinone 8  (cytosol)
   Genes: g.216026.CDS.3737
   MetaNetX MNXR68360

2. 2-heptaprenyl-1,4-naphthoquinone methyltransferase (EC 2.1.1.163) (PHYQS), EC 2.1.1.-
   S-Adenosyl-L-methionine + Demethylphylloquinone <-> S-Adenosyl-L-homocysteine + H+ + phylloquinone  (cytosol)
   Genes: g.216026.CDS.3737 or (g.216026.CDS.3737 or g.216026.CDS.3093)
   MetaNetX MNXR74897

3. Hydroxybenzoate octaprenyltransferase (HBZOPT), EC 2.5.1.39
   4-hydroxybenzoate + all-trans-Octaprenyl diphosphate -> 3-Octaprenyl-4-hydroxybenzoate + Diphosphate  (cytosol)
   Genes: g.216026.CDS.3023
   MetaNetX MNXR55621

4. Octaprenyl-hydroxybenzoate decarboxylase (OPHBDC), EC 4.1.1.-
   3-Octaprenyl-4-hydroxybenzoate + H+ -> 2-Octaprenylphenol + CO2  (cytosol)
   Genes: g.216026.CDS.3990 or g.216026.CDS.3842
   MetaNetX MNXR3978

5. R04987 (NOPHMO), EC 1.14.13.-
   2-Octaprenylphenol + H+ + NADPH + O2 -> 2-Octaprenyl-6-hydroxyphenol + H2O + NADP+  (cytosol)
   Genes: g.216026.CDS.1327
   MetaNetX MNXR15867

6. 2-octaprenyl-6-hydroxyphenol methylase (OHPHM), EC 2.1.1.222, 2.1.1.64
   2-Octaprenyl-6-hydroxyphenol + S-Adenosyl-L-methionine -> 2-Octaprenyl-6-methoxyphenol + S-Adenosyl-L-homocysteine + H+  (cytosol)
   MetaNetX MNXR3953

7. 2-octaprenyl-6-methoxyphenol hydroxylase (anaerobic) (OMPHHX3), EC 1.14.13.-
   2-Octaprenyl-6-methoxyphenol + 2 ATP + 3 H2O + NAD+ -> 2-Octaprenyl-6-methoxy-1,4-benzoquinol + 2 ADP + 3 H+ + NADH + 2 phosphate  (cytosol)

8. 2-Octaprenyl-6-methoxy-benzoquinol methylase (OMBZLM), EC 2.1.1.201
   2-Octaprenyl-6-methoxy-1,4-benzoquinol + S-Adenosyl-L-methionine -> 2-Octaprenyl-3-methyl-6-methoxy- 1,4-benzoquinol + S-Adenosyl-L-homocysteine + H+  (cytosol)
   MetaNetX MNXR69584

9. 2-Octaprenyl-3-methyl-6-methoxy-1,4-benzoquinol hydroxylase (anaerobic) (OMMBLHX3), EC 1.14.13.-
   2-Octaprenyl-3-methyl-6-methoxy- 1,4-benzoquinol + 2 ATP + 3 H2O + NAD+ -> 2-Octaprenyl-3-methyl-5-hydroxy-6-methoxy-1,4-benzoquinol + 2 ADP + 3 H+ + NADH + 2 phosphate  (cytosol)
   MetaNetX MNXR69587

10. 3-Dimethylubiquinonol 3-methyltransferase (DMQMT), EC 2.1.1.64
   2-Octaprenyl-3-methyl-5-hydroxy-6-methoxy-1,4-benzoquinol + S-Adenosyl-L-methionine -> S-Adenosyl-L-homocysteine + H+ + Ubiquinol-8  (cytosol)
   MetaNetX MNXR1632

11. 2-Octaprenylphenol hydroxylase (anaerobic) (OPHHX3)
   2-Octaprenylphenol + 2 ATP + 3 H2O + NAD+ -> 2-Octaprenyl-6-hydroxyphenol + 2 ADP + 3 H+ + NADH + 2 phosphate  (cytosol)
   MetaNetX MNXR3981

12. isochorismate synthase (ICHORS), EC 5.4.99.6
   chorismate <-> Isochorismate  (cytosol)
   MetaNetX MNXR3070

13. 2 succinyl 6 hydroxy 2 4 cyclohexadiene 1 carboxylate synthase (2S6HCC), EC 4.2.99.20, 2.2.1.9
   2-Oxoglutarate + H+ + Isochorismate <-> 2-Succinyl-6-hydroxy-2,4-cyclohexadiene-1-carboxylate + CO2 + Pyruvate  (cytosol)
   MetaNetX MNXR27537

14. O-succinylbenzoate-CoA synthase (SUCBZS), EC 4.2.1.-
   2-Succinyl-6-hydroxy-2,4-cyclohexadiene-1-carboxylate -> H2O + o-Succinylbenzoate  (cytosol)
   Genes: g.216026.CDS.1578 or g.216026.CDS.952
   MetaNetX MNXR4945

15. o-succinylbenzoate-CoA ligase (SUCBZL), EC 6.2.1.26
   ATP + CoA + o-Succinylbenzoate -> AMP + Diphosphate + O-Succinylbenzoyl-CoA  (cytosol)
   MetaNetX MNXR4944

16. naphthoate synthase (NPHS), EC 4.1.3.36
   O-Succinylbenzoyl-CoA -> CoA + 1,4-Dihydroxy-2-naphthoate  (cytosol)
   Genes: g.216026.CDS.4772
   MetaNetX MNXR3857

17. 1,4-dihydroxy-2-naphthoate octaprenyltransferase (DHNAOT4), EC 2.5.1.74
   1,4-Dihydroxy-2-naphthoate + H+ + all-trans-Octaprenyl diphosphate -> 2-Demethylmenaquinol 8 + CO2 + Diphosphate  (cytosol)
   MetaNetX MNXR55224